Streptomycin biosynthesis in Candidatus Endolissoclinum faulkneri L2
Subsystem of KBase model GCF_000319385.1, a genome-scale metabolic model of Candidatus Endolissoclinum faulkneri L2. It holds 5 reactions and 5 genes.
The model file names no subsystems; reactions are grouped by the subsystem or pathway that their identifiers have in BiGG, VMH, KEGG or MetaCyc, so a group may be only a fragment of its pathway.

- Glucose-1-phosphate + TTP ⇌ PPi + dTDPglucose in the cytosol. dTTP:alpha-D-glucose-1-phosphate thymidylyltransferase (EC 2.7.7.24), encoded by A1OE_RS02460. KEGG R02328.
- dTDPglucose → H2O + dTDP-4-oxo-6-deoxy-D-glucose in the cytosol. dTDPglucose 4,6-hydro-lyase (EC 4.2.1.46), encoded by A1OE_RS02450. KEGG R06513.
- dTDP-4-oxo-6-deoxy-D-glucose ⇌ dTDP-4-oxo-L-rhamnose in the cytosol. dTDP-4-dehydro-6-deoxy-D-glucose 3,5-epimerase (EC 5.1.3.13), encoded by A1OE_RS02870. KEGG R06514.
- NADP + dTDP-rhamnose ⇌ NADPH + H+ + dTDP-4-oxo-L-rhamnose in the cytosol. dTDP-6-deoxy-L-mannose:NADP+ 4-oxidoreductase (EC 1.1.1.133), encoded by A1OE_RS02455. KEGG R02777.
- H2O + Inositol 3-phosphate → Phosphate + L-Inositol in the cytosol. 1D-myo-Inositol 3-phosphate phosphohydrolase (EC 3.1.3.25), encoded by A1OE_RS02695. KEGG R01187.

Genes: A1OE_RS02870, A1OE_RS02450, A1OE_RS02460, A1OE_RS02695, A1OE_RS02455